Urate degradation in Actinomadura macrotermitis

Class: Purine metabolism. Proteins placed by automatic annotation (unreviewed entries).

Sub-pathway: (S)-allantoin from urate
Step 1 of 3: factor independent urate hydroxylase (EC 1.7.3.3). Genes: uox (ACRB68_13550, A0A7K0BQ71)
  urate + O2 + H2O = 5-hydroxyisourate + H2O2 [RHEA:21368]
